Glyoxylate and dicarboxylate metabolism in Klebsiella aerogenes KCTC 2190

Class: Carbohydrate metabolism. Proteins placed by automatic annotation (unreviewed entries).

Member: 2-dehydro-3-deoxy-phosphogluconate aldolase (EC 4.1.2.14). Genes: EAE_22800 (A0A0H3G2R3)
  2-dehydro-3-deoxy-6-phospho-D-gluconate = D-glyceraldehyde 3-phosphate + pyruvate [RHEA:17089]
